Large 60S Ribosomal Subunit

Organism: Mus musculus

Reactions it takes part in:
L-Alanyl-tRNA(Ala) + [Large 60S Ribosomal Subunit:Small 40S Ribosomal Subunit:mRNA] => [L-Alanyl-tRNA(Ala):Large 60S Ribosomal Subunit:Small 40S Ribosomal Subunit:mRNA]
L-Arginyl-tRNA(Arg) + [Large 60S Ribosomal Subunit:Small 40S Ribosomal Subunit:mRNA] => [L-Arginyl-tRNA(Arg):Large 60S Ribosomal Subunit:Small 40S Ribosomal Subunit:mRNA]
L-Asparaginyl-tRNA(Asn) + [Large 60S Ribosomal Subunit:Small 40S Ribosomal Subunit:mRNA] => [L-Asparaginyl-tRNA(Asn):Large 60S Ribosomal Subunit:Small 40S Ribosomal Subunit:mRNA]
L-Aspartyl-tRNA(Asp) + [Large 60S Ribosomal Subunit:Small 40S Ribosomal Subunit:mRNA] => [L-Aspartyl-tRNA(Asp):Large 60S Ribosomal Subunit:Small 40S Ribosomal Subunit:mRNA]
L-Cysteinyl-tRNA(Cys) + [Large 60S Ribosomal Subunit:Small 40S Ribosomal Subunit:mRNA] => [L-Cysteinyl-tRNA(Cys):Large 60S Ribosomal Subunit:Small 40S Ribosomal Subunit:mRNA]
L-Glutaminyl-tRNA(Gln) + [Large 60S Ribosomal Subunit:Small 40S Ribosomal Subunit:mRNA] => [L-Glutaminyl-tRNA(Gln):Large 60S Ribosomal Subunit:Small 40S Ribosomal Subunit:mRNA]
L-Glutamyl-tRNA(Glu) + [Large 60S Ribosomal Subunit:Small 40S Ribosomal Subunit:mRNA] => [L-Glutamyl-tRNA(Glu):Large 60S Ribosomal Subunit:Small 40S Ribosomal Subunit:mRNA]
Glycyl-tRNA(Gly) + [Large 60S Ribosomal Subunit:Small 40S Ribosomal Subunit:mRNA] => [Glycyl-tRNA(Gly):Large 60S Ribosomal Subunit:Small 40S Ribosomal Subunit:mRNA]
L-Histidyl-tRNA(His) + [Large 60S Ribosomal Subunit:Small 40S Ribosomal Subunit:mRNA] => [L-Histidyl-tRNA(His):Large 60S Ribosomal Subunit:Small 40S Ribosomal Subunit:mRNA]
L-Isoleucyl-tRNA(Ile) + [Large 60S Ribosomal Subunit:Small 40S Ribosomal Subunit:mRNA] => [L-Isoleucyl-tRNA(Ile):Large 60S Ribosomal Subunit:Small 40S Ribosomal Subunit:mRNA]
L-Leucyl-tRNA(Leu) + [Large 60S Ribosomal Subunit:Small 40S Ribosomal Subunit:mRNA] => [L-Leucyl-tRNA(Leu):Large 60S Ribosomal Subunit:Small 40S Ribosomal Subunit:mRNA]
L-Lysyl-tRNA(Lys) + [Large 60S Ribosomal Subunit:Small 40S Ribosomal Subunit:mRNA] => [L-Lysyl-tRNA(Lys):Large 60S Ribosomal Subunit:Small 40S Ribosomal Subunit:mRNA]
L-Methionyl-tRNA(Met) + [Large 60S Ribosomal Subunit:Small 40S Ribosomal Subunit:mRNA] => [L-Methionyl-tRNA(Met):Large 60S Ribosomal Subunit:Small 40S Ribosomal Subunit:mRNA]
L-Phenylalanyl-tRNA(Phe) + [Large 60S Ribosomal Subunit:Small 40S Ribosomal Subunit:mRNA] => [L-Phenylalanyl-tRNA(Phe):Large 60S Ribosomal Subunit:Small 40S Ribosomal Subunit:mRNA]
L-Prolyl-tRNA(Pro) + [Large 60S Ribosomal Subunit:Small 40S Ribosomal Subunit:mRNA] => [L-Prolyl-tRNA(Pro):Large 60S Ribosomal Subunit:Small 40S Ribosomal Subunit:mRNA]
L-Seryl-tRNA(Ser) + [Large 60S Ribosomal Subunit:Small 40S Ribosomal Subunit:mRNA] => [L-Seryl-tRNA(Ser):Large 60S Ribosomal Subunit:Small 40S Ribosomal Subunit:mRNA]
L-Threonyl-tRNA(Thr) + [Large 60S Ribosomal Subunit:Small 40S Ribosomal Subunit:mRNA] => [L-Threonyl-tRNA(Thr):Large 60S Ribosomal Subunit:Small 40S Ribosomal Subunit:mRNA]
L-Tryptophyl-tRNA(Trp) + [Large 60S Ribosomal Subunit:Small 40S Ribosomal Subunit:mRNA] => [L-Tryptophyl-tRNA(Trp):Large 60S Ribosomal Subunit:Small 40S Ribosomal Subunit:mRNA]
L-Tyrosyl-tRNA(Tyr) + [Large 60S Ribosomal Subunit:Small 40S Ribosomal Subunit:mRNA] => [L-Tyrosyl-tRNA(Tyr):Large 60S Ribosomal Subunit:Small 40S Ribosomal Subunit:mRNA]
L-Valyl-tRNA(Val) + [Large 60S Ribosomal Subunit:Small 40S Ribosomal Subunit:mRNA] => [L-Valyl-tRNA(Val):Large 60S Ribosomal Subunit:Small 40S Ribosomal Subunit:mRNA]

Subunits:
60S ribosomal protein L3 (Rpl3, UniProt P27659). The L3 protein is a component of the large subunit of cytoplasmic ribosomes.
60S ribosomal protein L4 (Rpl4, UniProt Q9D8E6)
60S ribosomal protein L5 (Rpl5, UniProt P47962). Component of the ribosome, a large ribonucleoprotein complex responsible for the synthesis of proteins in the cell. The small ribosomal subunit (SSU) binds messenger RNAs (mRNAs) and translates the encoded message by selecting cognate aminoacyl-transfer RNA (tRNA) molecules. The large subunit (LSU) contains the ribosomal catalytic site termed the peptidyl transferase center (PTC), which catalyzes the formation of peptide bonds, thereby polymerizing the amino acids delivered by tRNAs into a polypeptide chain. The nascent polypeptides leave the ribosome through a tunnel in the LSU and interact with protein factors that function in enzymatic processing, targeting, and the membrane insertion of nascent chains at the exit of the ribosomal tunnel. As part of the 5S RNP/5S ribonucleoprotein particle it is an essential component of the LSU, required for its formation and the maturation of rRNAs. It also couples ribosome biogenesis to p53/TP53 activation. As part of the 5S RNP it accumulates in the nucleoplasm and inhibits MDM2, when ribosome biogenesis is perturbed, mediating the stabilization and the activation of TP53. Interacts with RRP1B.
60S ribosomal protein L6 (Rpl6, UniProt P47911). Component of the large ribosomal subunit.
60S ribosomal protein L7a (Rpl7a, UniProt P12970)
60S ribosomal protein L7 (Rpl7, UniProt P14148). Component of the large ribosomal subunit (By similarity). Binds to G-rich structures in 28S rRNA and in mRNAs. Plays a regulatory role in the translation apparatus; inhibits cell-free translation of mRNAs (By similarity).
60S ribosomal protein L8 (Rpl8, UniProt P62918). Component of the large ribosomal subunit.
60S ribosomal protein L9 (Rpl9, UniProt P51410)
60S ribosomal protein L10a (Rpl10a, UniProt P53026). Component of the large ribosomal subunit.
60S ribosomal protein L10 (Rpl10, UniProt Q6ZWV3). Component of the large ribosomal subunit. Plays a role in the formation of actively translating ribosomes. May play a role in the embryonic brain development.
60S ribosomal protein L11 (Rpl11, UniProt Q9CXW4). Component of the ribosome, a large ribonucleoprotein complex responsible for the synthesis of proteins in the cell. The small ribosomal subunit (SSU) binds messenger RNAs (mRNAs) and translates the encoded message by selecting cognate aminoacyl-transfer RNA (tRNA) molecules. The large subunit (LSU) contains the ribosomal catalytic site termed the peptidyl transferase center (PTC), which catalyzes the formation of peptide bonds, thereby polymerizing the amino acids delivered by tRNAs into a polypeptide chain. The nascent polypeptides leave the ribosome through a tunnel in the LSU and interact with protein factors that function in enzymatic processing, targeting, and the membrane insertion of nascent chains at the exit of the ribosomal tunnel. As part of the 5S RNP/5S ribonucleoprotein particle it is an essential component of the LSU, required for its formation and the maturation of rRNAs. It also couples ribosome biogenesis to p53/TP53 activation. As part of the 5S RNP it accumulates in the nucleoplasm and inhibits MDM2, when ribosome biogenesis is perturbed, mediating the stabilization and the activation of TP53 (PubMed:21804542). Promotes nucleolar location of PML (PubMed:15195100).
60S ribosomal protein L12 (Rpl12, UniProt P35979). Binds directly to 26S ribosomal RNA.
60S ribosomal protein L13a (Rpl13a, UniProt P19253). Associated with ribosomes but is not required for canonical ribosome function and has extra-ribosomal functions (By similarity). Component of the GAIT (gamma interferon-activated inhibitor of translation) complex which mediates interferon-gamma-induced transcript-selective translation inhibition in inflammation processes. Upon interferon-gamma activation and subsequent phosphorylation dissociates from the ribosome and assembles into the GAIT complex which binds to stem loop-containing GAIT elements in the 3'-UTR of diverse inflammatory mRNAs (such as ceruplasmin) and suppresses their translation. In the GAIT complex interacts with m7G cap-bound eIF4G at or near the eIF3-binding site and blocks the recruitment of the 43S ribosomal complex.
60S ribosomal protein L13 (Rpl13, UniProt P47963)
60S ribosomal protein L14 (Rpl14, UniProt Q9CR57). Component of the large ribosomal subunit.
60S ribosomal protein L15 (Rpl15, UniProt Q9CZM2)
60S ribosomal protein L17 (Rpl17, UniProt Q9CPR4). Component of the large ribosomal subunit.
60S ribosomal protein L18a (Rpl18a, UniProt P62717)
60S ribosomal protein L18 (Rpl18, UniProt P35980). Component of the large ribosomal subunit.
60S ribosomal protein L19 (Rpl19, UniProt P84099)
60S ribosomal protein L21 (Rpl21, UniProt O09167). Component of the large ribosomal subunit.
60S ribosomal protein L22 (Rpl22, UniProt P67984)
60S ribosomal protein L23a (Rpl23a, UniProt P62751). Component of the ribosome, a large ribonucleoprotein complex responsible for the synthesis of proteins in the cell. Binds a specific region on the 26S rRNA (By similarity). May promote p53/TP53 degradation possibly through the stimulation of MDM2-mediated TP53 polyubiquitination (By similarity).
60S ribosomal protein L23 (Rpl23, UniProt P62830)
60S ribosomal protein L24 (Rpl24, UniProt Q8BP67)
60S ribosomal protein L26 (Rpl26, UniProt P61255). Component of the large ribosomal subunit.
60S ribosomal protein L27a (Rpl27a, UniProt P14115)
60S ribosomal protein L27 (Rpl27, UniProt P61358). Component of the large ribosomal subunit (By similarity). Required for proper rRNA processing and maturation of 28S and 5.8S rRNAs (By similarity).
60S ribosomal protein L28 (Rpl28, UniProt P41105). Component of the large ribosomal subunit.
60S ribosomal protein L29 (Rpl29, UniProt P47915). Component of the large ribosomal subunit.
60S ribosomal protein L30 (Rpl30, UniProt P62889)
60S ribosomal protein L31 (Rpl31, UniProt P62900)
60S ribosomal protein L32 (Rpl32, UniProt P62911)
60S ribosomal protein L34 (Rpl34, UniProt Q9D1R9). Component of the large ribosomal subunit.
60S ribosomal protein L35a (Rpl35a, UniProt O55142). Required for the proliferation and viability of hematopoietic cells. Plays a role in 60S ribosomal subunit formation. The protein was found to bind to both initiator and elongator tRNAs and consequently was assigned to the P site or P and A site.
60S ribosomal protein L35 (Rpl35, UniProt Q6ZWV7). Component of the large ribosomal subunit.
60S ribosomal protein L36a (Rpl36a, UniProt P83882)
60S ribosomal protein L36 (Rpl36, UniProt P47964). Component of the large ribosomal subunit.
60S ribosomal protein L37a (Rpl37a, UniProt P61514)
60S ribosomal protein L37 (Rpl37, UniProt Q9D823). Binds to the 23S rRNA.
60S ribosomal protein L38 (Rpl38, UniProt Q9JJI8)
60S ribosomal protein L39 (Rpl39, UniProt P62892)
Ubiquitin-60S ribosomal protein L40 (Uba52, UniProt P62984). Ubiquitin: Exists either covalently attached to another protein, or free (unanchored). When covalently bound, it is conjugated to target proteins via an isopeptide bond either as a monomer (monoubiquitin), a polymer linked via different Lys residues of the ubiquitin (polyubiquitin chains) or a linear polymer linked via the initiator Met of the ubiquitin (linear polyubiquitin chains). Polyubiquitin chains, when attached to a target protein, have different functions depending on the Lys residue of the ubiquitin that is linked: Lys-6-linked may be involved in DNA repair; Lys-11-linked is involved in ERAD (endoplasmic reticulum-associated degradation) and in cell-cycle regulation; Lys-29-linked is involved in lysosomal degradation; Lys-33-linked is involved in kinase modification; Lys-48-linked is involved in protein degradation via the proteasome; Lys-63-linked is involved in endocytosis, DNA-damage responses as well as in signaling processes leading to activation of the transcription factor NF-kappa-B. Linear polymer chains formed via attachment by the initiator Met lead to cell signaling. Ubiquitin is usually conjugated to Lys residues of target proteins, however, in rare cases, conjugation to Cys or Ser residues has been observed. When polyubiquitin is free (unanchored-polyubiquitin), it also has distinct roles, such as in activation of protein kinases, and in signaling.
60S ribosomal protein L41 (Rpl41, UniProt P62947). Interacts with the beta subunit of protein kinase CKII and stimulates phosphorylation of DNA topoisomerase II alpha by CKII.
60S acidic ribosomal protein P0 (Rplp0, UniProt P14869). Ribosomal protein P0 is the functional equivalent of E.coli protein L10.
60S acidic ribosomal protein P1 (Rplp1, UniProt P47955). Plays an important role in the elongation step of protein synthesis.
60S acidic ribosomal protein P2 (Rplp2, UniProt P99027). Plays an important role in the elongation step of protein synthesis.